Pathway: Cadherin signaling - Trichosurus vulpecula (common brushtail)
KEGG pathway tvp04519
Organism: Trichosurus vulpecula (common brushtail) (Eukaryotes > Animals > Mammals > other Metatheria)
Genes are placed on KEGG's reference pathway by orthology. The organism may not use every step.

Interactions and regulation (reference wiring, genes placed by orthology)
- Key: -> activation, -| inhibition, => induced expression, =| repressed expression, --- binding, -+- dissociation, ..> indirect effect, -/- lost interaction, ... state change.
- the complex of WASF1 + ABI2 + BRK1 + NCKAP1/NCKAP1L + CYFIP1/CYFIP2 -> ARPC5L group (ARPC5L, ARPC5, ARPC3, ARPC1A, ARPC1B, ACTR3, ACTR3B, ACTR2, ARPC2, 118844482 [ARPC3], 118831191 [ARPC1A_B], 118857185 [ARPC1A_B], 118828153 [ACTR3], 118831888 [ACTR3])
- ARPC5L group -> 118838371 [ACTB_G1]
- WNT16 group (WNT16, WNT4, WNT1, WNT2, WNT2B, WNT5A, WNT5B, WNT6, WNT7A, WNT7B, WNT10A, WNT10B, WNT11, WNT9A, WNT9B) -> the complex of LRP6/LRP5 + FZD10 group (FZD10, FZD9, FZD2, FZD5, FZD8, FZD3, FZD7, FZD1, FZD4, FZD6)
- the complex of LRP6/LRP5 + FZD10 group -> DVL1/DVL3/DVL2
- DVL1/DVL3/DVL2 -| the complex of GSK3B + AXIN1/AXIN2 + APC2/APC
- CDH2 group (CDH2, CDH3, CDH4, CDH5, CDH7, CDH11, CDH15, CDH16, CDH17, CDH20, CDH19, CDH26, CDH23, 118846076 [CDH12], 118841911 [CDH1]) -+- CTNND1/CTNND2; CTNNB1
- CTNND1/CTNND2 -> VAV1/VAV2/VAV3
- VAV1/VAV2/VAV3 -> RAC1 group (RAC1, RAC2, RAC3, 118857595 [RAC1])
- CTNNB1 -> CTNNB1 (indirect effect)
- CTNNB1 -+- CTNNA3/CTNNA1
- CTNNB1 -> the complex of LEF1 group (LEF1, TCF7, TCF7L2, TCF7L1) + CREBBP/EP300
- CTNNA3/CTNNA1 -| CHUK/IKBKB/IKBKG
- CHUK/IKBKB/IKBKG phosphorylates NFKBIA
- NFKBIA -+- the complex of NFKB1 + RELA
- ROCK1/ROCK2 -> CHUK/IKBKB/IKBKG (indirect effect)
- GSK3B -| CTNNB1 (phosphorylation)
- 118844319 [PCDHB] -| PTK2B; PTK2
- PTK2B -| RAC1 group
- PTK2B -| GSK3B (phosphorylation)
- RAC1 group -> WASF1
- AXIN1/AXIN2 -> the complex of GSK3B + APC2/APC
- PPP1R1B -| PPP1CB group (PPP1CB, PPP1CA, PPP1CC, 118847782 [PPP1C])
- CDH2 group --- CTNNB1; JUP; CTNND1/CTNND2
- CDH2 group -> EGFR/ERBB2; FGFR1; MET; FLT4/KDR; IGF1R; PDGFRA/PDGFRB
- CTNND1/CTNND2 -> ARHGAP35
- JUP --- CTNNA3/CTNNA1
- CTNNA3/CTNNA1 --- AJUBA/WTIP/LIMD1; 118838371 [ACTB_G1]; FMN1 group (FMN1, AFDN, LIMA1, VCL, ACTN1, ACTN4)
- CTNNA3/CTNNA1 -> the complex of WWC1 + NF2/118858031 [NF2]
- AJUBA/WTIP/LIMD1 -> the complex of TEAD4 group (TEAD4, TEAD1, TEAD3, 118840707 [TEAD]) + YAP1/WWTR1 (indirect effect)
- AJUBA/WTIP/LIMD1 -| the complex of LATS2/LATS1 + MOB1A/MOB1B
- the complex of LATS2/LATS1 + MOB1A/MOB1B -| the complex of TEAD4 group + YAP1/WWTR1 (phosphorylation)
- FMN1 group --- 118838371 [ACTB_G1]
- CTNNB1 --- CTNNA3/CTNNA1
- WWC1 -> the complex of LATS2/LATS1 + MOB1A/MOB1B
- NF2/118858031 [NF2] -> the complex of SAV1 + STK3
- the complex of SAV1 + STK3 -> LATS2/LATS1 (phosphorylation)
- PCDH1 group (PCDH1, PCDH20, PCDH7, 118832709 [PCDHD1], 118849104 [PCDHD1]) -| PPP1CB group; CTNNB1
- PCDH19 group (PCDH19, PCDH12, PCDH17, PCDH8, PCDH18, 118847157 [PCDH12_17_18], 118852796 [PCDH12_17_18], 118854737 [PCDH12_17_18]) -> the complex of GSK3B + APC2/APC (indirect effect)
- PCDH19 group -> TAOK2/TAOK3/TAOK1
- PCDH19 group --- CDH2/CDH11
- TAOK2/TAOK3/TAOK1 -> MAP2K3 (phosphorylation)
- MAP2K3 -> MAPK11 group (MAPK11, MAPK12, MAPK14, MAPK13) (phosphorylation)
- MAPK11 group -> the complex of CDH2 + PCDH19 group + TAOK2/TAOK3/TAOK1
- EGFR/ERBB2 -> RRAS2 group (RRAS2, MRAS, HRAS, NRAS, RRAS, 118851647 [HRAS], 118830561 [KRAS], 118833361 [KRAS]) (indirect effect)
- RRAS2 group -> RAF1
- RAF1 -> MAP2K1/MAP2K2 (phosphorylation)
- MAP2K1/MAP2K2 -> MAPK3/MAPK1 (phosphorylation)
- PCDH19 group --- CDH2; the complex of WASF1 + ABI2 + BRK1 + NCKAP1/NCKAP1L + CYFIP1/CYFIP2
- the complex of WASF1 + ABI2 + BRK1 + NCKAP1/NCKAP1L + CYFIP1/CYFIP2 -> ARPC5L group
- 118838371 [ACTB_G1] -> CDH2; GABRA3 group (GABRA3, GABRA5, GABRA6, GABRA1, GABRA2, GABRA4, GABRB3, GABRB2, GABRD, GABRG3, GABRG2, GABRG1, GABRP, GABRQ, 118855554 [GABRB]) (indirect effect)
- PCDH19 group --- GABRA3 group
- DSG1 --- ERBIN
- ERBIN -| SHOC2
- SHOC2 -> RRAS2 group
- PKP2 -> YAP1/WWTR1 (indirect effect)
- PCDH15 --- CDH23
- CDH23 --- USH1C/USH1G
- USH1C/USH1G --- MYO1E group (MYO1E, MYO1G, MYO1F, MYO1B, MYO1A, MYO1H, MYO1C, MYO1D, MYO7A)
- CDH23 --- PCDH15
- PCDH15 --- the complex of LHFPL4 group (LHFPL4, LHFPL1, LHFPL6, LHFPL3, LHFPL2, LHFPL5) + TMIE + TMC3 group (TMC3, TMC1, TMC7, TMC4, TMC5, TMC8, TMC6, TMC2) + CIB2
- WNT16 group -> the complex of LRP6/LRP5 + FZD10 group
- the complex of LRP6/LRP5 + FZD10 group -> CTNNB1 (indirect effect)
- CTNNB1 -> the complex of LEF1 group + CREBBP/EP300
- the complex of DSG4 group (DSG4, DSG1, DSG2, DSG3) + DSC1/118833634 [DSC2]/118848515 [DSC3] --- the complex of PKP3/PKP2 + DSP + JUP
- the complex of DSG4 group + DSC1/118833634 [DSC2]/118848515 [DSC3] -> GJA1; SCN3B group (SCN3B, SCN1B, SCN2B, SCN4B, SCN5A) (indirect effect)
- the complex of PKP3/PKP2 + DSP + JUP --- KRT9 group (KRT9, KRT19, DES, VIM, 118851323 [KRT2])
- JUP -| CTNNB1
- DCHS1/DCHS2 --- FAT4
- FAT4 --- AMOTL1/AMOTL2; the complex of MPDZ + PALS1; ATN1/RERE
- CELSR3/CELSR2/CELSR1 --- the complex of CELSR3/CELSR2/CELSR1 + VANGL2/VANGL1
- FAT3/FAT2/FAT1 --- ATN1/RERE; ABI2 group (ABI2, NCKAP1, NCKAP1L, CYFIP1, CYFIP2, BRK1, WASF1); ENAH/VASP
- VANGL2/VANGL1 -> PRICKLE2/PRICKLE4
- WNT5A/WNT5B/WNT11 -> the complex of CELSR3/CELSR2/CELSR1 + FZD10 group
- the complex of CELSR3/CELSR2/CELSR1 + FZD10 group -> the complex of DVL1/DVL3/DVL2 + ANKRD6
- the complex of DVL1/DVL3/DVL2 + ANKRD6 -> DAAM1/DAAM2
- the complex of DVL1/DVL3/DVL2 + ANKRD6 -> RAC1 group (indirect effect)
- RAC1 group -> MAPK8/MAPK9/MAPK10 (indirect effect)

Genes
- WNT2 (118851717): wingless-type MMTV integration site family, member 2 [K00182]
- WNT2B (118856739): wingless-type MMTV integration site family, member 2 [K00182]
- WNT4 (118835426): wingless-type MMTV integration site family, member 4 [K00408]
- WNT5A (118831581): wingless-type MMTV integration site family, member 5 [K00444]
- WNT5B (118852083): wingless-type MMTV integration site family, member 5 [K00444]
- WNT6 (118845462): wingless-type MMTV integration site family, member 6 [K00445]
- WNT7A (118831618): wingless-type MMTV integration site family, member 7 [K00572]
- WNT7B (118849996): wingless-type MMTV integration site family, member 7 [K00572]
- WNT9A (118830715): wingless-type MMTV integration site family, member 9 [K01064]
- WNT9B (118849202): wingless-type MMTV integration site family, member 9 [K01064]
- WNT10A (118849183): wingless-type MMTV integration site family, member 10 [K01357]
- WNT10B (118851886): wingless-type MMTV integration site family, member 10 [K01357]
- WNT11 (118839703): wingless-type MMTV integration site family, member 11 [K01384]
- WNT16 (118852247): wingless-type MMTV integration site family, member 16 [K01558]
- APC2 (118827958): (RefSeq) adenomatous polyposis coli protein 2 [K02085]
- APC (118833594): (RefSeq) adenomatous polyposis coli protein [K02085]
- CTNNB1 (118850041): catenin beta 1 [K02105]
- AXIN1 (118831051): (RefSeq) axin-1 isoform X1 [K02157]
- FZD2 (118845521): frizzled 2 [K02235]
- FZD3 (118844306): frizzled 3 [K02329]
- DVL1 (118837868): segment polarity protein dishevelled [K02353]
- DVL3 (118856598): segment polarity protein dishevelled [K02353]
- DVL2 (118858288): segment polarity protein dishevelled [K02353]
- FZD4 (118839680): frizzled 4 [K02354]
- FZD5 (118849067): frizzled 5/8 [K02375]
- FZD8 (118851959): frizzled 5/8 [K02375]
- FZD6 (118834371): frizzled 6 [K02376]
- FZD7 (118848414): frizzled 1/7 [K02432]
- FZD1 (118851931): frizzled 1/7 [K02432]
- NFKB1 (118853637): nuclear factor NF-kappa-B p105 subunit [K02580]
- TCF7 (118841366): transcription factor 7 [K02620]
- 118851647: GTPase HRas [K02833]
- HRAS (118853447): GTPase HRas [K02833]
- FZD10 (118834477): frizzled 9/10 [K02842]
- FZD9 (118857315): frizzled 9/10 [K02842]
- LRP6 (118849819): low density lipoprotein receptor-related protein 5/6 [K03068]
- LRP5 (118853296): low density lipoprotein receptor-related protein 5/6 [K03068]
- GSK3B (118838833): glycogen synthase kinase 3 beta [K03083; EC 2.7.11.26]
- WNT1 (118849719): wingless-type MMTV integration site family, member 1 [K03209]
- EGFR (118831942): epidermal growth factor receptor [K04361; EC 2.7.10.1]
- FGFR1 (118842877): fibroblast growth factor receptor 1 [K04362; EC 2.7.10.1]
- PDGFRA (118852904): platelet-derived growth factor receptor alpha [K04363; EC 2.7.10.1]
- RAF1 (118831413): RAF proto-oncogene serine/threonine-protein kinase [K04366; EC 2.7.11.1]
- MAP2K1 (118829086): mitogen-activated protein kinase kinase 1 [K04368; EC 2.7.12.2]
- MAP2K2 (118849940): mitogen-activated protein kinase kinase 2 [K04369; EC 2.7.12.2]
- MAPK3 (118830980): mitogen-activated protein kinase 1/3 [K04371; EC 2.7.11.24]
- MAPK1 (118847476): mitogen-activated protein kinase 1/3 [K04371; EC 2.7.11.24]
- AXIN2 (118848615): axin 2 [K04385]
- RAC1 (118834000): Ras-related C3 botulinum toxin substrate 1 [K04392]
- 118857595: Ras-related C3 botulinum toxin substrate 1 [K04392]
- STK3 (118848351): serine/threonine kinase 3 [K04412]
- TAOK2 (118831375): thousand and one amino acid protein kinase [K04429; EC 2.7.11.1]
- TAOK3 (118850331): thousand and one amino acid protein kinase [K04429; EC 2.7.11.1]
- TAOK1 (118856785): thousand and one amino acid protein kinase [K04429; EC 2.7.11.1]
- MAP2K3 (118833764): mitogen-activated protein kinase kinase 3 [K04432; EC 2.7.12.2]
- MAPK8 (118828245): mitogen-activated protein kinase 8/9/10 (c-Jun N-terminal kinase) [K04440; EC 2.7.11.24]
- MAPK9 (118844016): mitogen-activated protein kinase 8/9/10 (c-Jun N-terminal kinase) [K04440; EC 2.7.11.24]
- MAPK10 (118852741): mitogen-activated protein kinase 8/9/10 (c-Jun N-terminal kinase) [K04440; EC 2.7.11.24]
- MAPK11 (118851558): p38 MAP kinase [K04441; EC 2.7.11.24]
- MAPK12 (118851839): p38 MAP kinase [K04441; EC 2.7.11.24]
- MAPK14 (118856435): p38 MAP kinase [K04441; EC 2.7.11.24]
- MAPK13 (118857305): p38 MAP kinase [K04441; EC 2.7.11.24]
- CHUK (118828849): inhibitor of nuclear factor kappa-B kinase subunit alpha [K04467; EC 2.7.11.10]
- TCF7L1 (118844387): transcription factor 7-like 1 [K04490]
- TCF7L2 (118828293): transcription factor 7-like 2 [K04491]
- LEF1 (118855312): lymphoid enhancer-binding factor 1 [K04492]
- CREBBP (118831926): E1A/CREB-binding protein [K04498; EC 2.3.1.48]
- EP300 (118850020): E1A/CREB-binding protein [K04498; EC 2.3.1.48]
- PSEN1 (118828181): presenilin 1 [K04505; EC 3.4.23.-]
- VANGL2 (118849052): vang-like [K04510]
- VANGL1 (118855926): vang-like [K04510]
- PRICKLE2 (118832305): prickle [K04511]
- PRICKLE4 (118858130): prickle [K04511]
- DAAM1 (118828030): dishevelled associated activator of morphogenesis [K04512]
- DAAM2 (118856683): dishevelled associated activator of morphogenesis [K04512]
- ROCK1 (118847424): Rho-associated protein kinase 1 [K04514; EC 2.7.11.39]
- PSEN2 (118848403): presenilin 2 [K04522; EC 3.4.23.-]
- CELSR1 (118851401): cadherin EGF LAG seven-pass G-type receptor 1 [K04600]
- CELSR2 (118857301): cadherin EGF LAG seven-pass G-type receptor 2 [K04601]
- CELSR3 (118832222): cadherin EGF LAG seven-pass G-type receptor 3 [K04602]
- NFKBIA (118843820): NF-kappa-B inhibitor alpha [K04734]
- RELA (118853831): transcription factor p65 [K04735]
- SCN5A (118830874): voltage-gated sodium channel type V alpha [K04838]
- SCN1B (118839056): voltage-gated sodium channel type I beta [K04845]
- SCN2B (118838576): voltage-gated sodium channel type II beta [K04846]
- SCN3B (118837949): voltage-gated sodium channel type III beta [K04847]
- SCN4B (118839909): voltage-gated sodium channel type IV beta [K04848]
- ERBB2 (118846485): receptor tyrosine-protein kinase erbB-2 [K05083; EC 2.7.10.1]
- IGF1R (118828007): insulin-like growth factor 1 receptor [K05087; EC 2.7.10.1]
- PDGFRB (118843247): platelet-derived growth factor receptor beta [K05089; EC 2.7.10.1]
- FLT4 (118843300): FMS-like tyrosine kinase 4 [K05097; EC 2.7.10.1]
- KDR (118853562): kinase insert domain protein receptor [K05098; EC 2.7.10.1]
- MET (118850072): proto-oncogene tyrosine-protein kinase Met [K05099; EC 2.7.10.1]
- RYK (118839166): RYK receptor-like tyrosine kinase [K05128; EC 2.7.10.1]
- GABRA3 (118832867): gamma-aminobutyric acid receptor subunit alpha [K05175]
- GABRA5 (118840239): gamma-aminobutyric acid receptor subunit alpha [K05175]
- GABRA6 (118843387): gamma-aminobutyric acid receptor subunit alpha [K05175]
- GABRA1 (118844456): gamma-aminobutyric acid receptor subunit alpha [K05175]
- GABRA2 (118853563): gamma-aminobutyric acid receptor subunit alpha [K05175]
- GABRA4 (118854149): gamma-aminobutyric acid receptor subunit alpha [K05175]
- GABRB3 (118838634): gamma-aminobutyric acid receptor subunit beta [K05181]
- GABRB2 (118843291): gamma-aminobutyric acid receptor subunit beta [K05181]
- 118855554: gamma-aminobutyric acid receptor subunit beta [K05181]
- GABRD (118838742): gamma-aminobutyric acid receptor subunit delta [K05184]
- GABRG3 (118837890): gamma-aminobutyric acid receptor subunit gamma [K05186]
- GABRG2 (118844322): gamma-aminobutyric acid receptor subunit gamma [K05186]
- GABRG1 (118854823): gamma-aminobutyric acid receptor subunit gamma [K05186]
- GABRP (118844887): gamma-aminobutyric acid receptor subunit pi [K05189]
- GABRQ (118832653): gamma-aminobutyric acid receptor subunit theta [K05192]
- ATN1 (118852085): atrophin-1 (dentatorubral-pallidoluysian atrophy protein) [K05626]
- RERE (118835287): arginine-glutamic acid dipeptide repeats protein [K05628]
- 118841911: cadherin 1, type 1, E-cadherin [K05689]
- CTNND1 (118852693): catenin (cadherin-associated protein), delta 1 [K05690]
- CTNNA3 (118828125): catenin alpha [K05691]
- CTNNA1 (118843974): catenin alpha [K05691]
- 118838371: actin, cytoplasmic 2-like [K05692]
- ACTN1 (118828116): actinin alpha 1/4 [K05699]
- ACTN4 (118837392): actinin alpha 1/4 [K05699]
- VCL (118828199): vinculin [K05700]
- AFDN (118858427): afadin [K05702]
- PTK2 (118833692): (RefSeq) focal adhesion kinase 1 isoform X1 [K05725; EC 2.7.10.2]
- VAV1 (118834471): guanine nucleotide exchange factor VAV [K05730]
- VAV2 (118843174): guanine nucleotide exchange factor VAV [K05730]
- VAV3 (118857538): guanine nucleotide exchange factor VAV [K05730]
- ARHGAP35 (118839513): glucocorticoid receptor DNA-binding factor 1 [K05732]
- ENAH (118846310): enabled [K05746]
- CYFIP1 (118837763): cytoplasmic FMR1 interacting protein [K05749]
- CYFIP2 (118841877): cytoplasmic FMR1 interacting protein [K05749]
- NCKAP1 (118836152): NCK-associated protein 1 [K05750]
- NCKAP1L (118851579): NCK-associated protein 1 [K05750]
- ABI2 (118846063): abl interactor 2 [K05751]
- BRK1 (118831825): chromosome 3 open reading frame 10 [K05752]
- WASF1 (118855923): WAS protein family, member 1 [K05753]
- ARPC5L (118841454): actin related protein 2/3 complex, subunit 5 [K05754]
- ARPC5 (118848373): actin related protein 2/3 complex, subunit 5 [K05754]
- 118844482: actin related protein 2/3 complex, subunit 3 [K05756]
- ARPC3 (118850689): actin related protein 2/3 complex, subunit 3 [K05756]
- 118831191: actin related protein 2/3 complex, subunit 1A/1B [K05757]
- ARPC1A (118834405): actin related protein 2/3 complex, subunit 1A/1B [K05757]
- ARPC1B (118834545): actin related protein 2/3 complex, subunit 1A/1B [K05757]
- 118857185: actin related protein 2/3 complex, subunit 1A/1B [K05757]
- ARPC2 (118847709): actin related protein 2/3 complex, subunit 2 [K05758]
- PTK2B (118843207): focal adhesion kinase 2 [K05871; EC 2.7.10.2]
- PALS1 (118828278): MAGUK p55 subfamily member 5 [K06091]
- MPDZ (118830840): multiple PDZ domain protein [K06095]
- AMOTL1 (118837035): angiomotin like [K06104]
- AMOTL2 (118838228): angiomotin like [K06104]
- PSENEN (118839063): presenilin enhancer 2 [K06170]
- NCSTN (118847643): nicastrin [K06171]
- APH1B (118828657): gamma-secretase subunit APH-1 [K06172]
- APH1A (118858117): gamma-secretase subunit APH-1 [K06172]
- PPP1CB (118841873): (RefSeq) serine/threonine-protein phosphatase PP1-beta catalytic subunit [K06269; EC 3.1.3.16]
- 118847782: LOW QUALITY PROTEIN: serine/threonine-protein phosphatase PP1-alpha catalytic subunit-like [K06269; EC 3.1.3.16]
- PPP1CA (118853840): (RefSeq) serine/threonine-protein phosphatase PP1-alpha catalytic subunit [K06269; EC 3.1.3.16]
- PPP1CC (118858749): (RefSeq) serine/threonine-protein phosphatase PP1-gamma catalytic subunit [K06269; EC 3.1.3.16]
- VASP (118838449): vasodilator-stimulated phosphoprotein [K06274]
- CDH5 (118842866): cadherin 5, type 2, VE-cadherin [K06533]
- YWHAE (118856938): 14-3-3 protein epsilon [K06630]
- MOB1A (118843302): MOB kinase activator 1 [K06685]
- MOB1B (118853149): MOB kinase activator 1 [K06685]
- ADAM10 (118828589): disintegrin and metalloproteinase domain-containing protein 10 [K06704; EC 3.4.24.81]
- 118832264: disintegrin and metalloproteinase domain-containing protein 10 [K06704; EC 3.4.24.81]
- CDH2 (118836380): cadherin 2, type 1, N-cadherin [K06736]
- CDH3 (118843155): cadherin 3, type 1, P-cadherin [K06796]
- CDH4 (118842329): cadherin 4, type 1, R-cadherin [K06797]
- CDH7 (118834348): cadherin 7, type 2 [K06799]
- CDH11 (118843275): cadherin 11, type 2, OB-cadherin [K06803]
- 118846076: cadherin 12, type 2, N-cadherin 2 [K06804]
- CDH19 (118857787): cadherin 19, type 2 [K06806]
- CDH20 (118852689): cadherin 20, type 2 [K06807]
- CDH15 (118842670): cadherin 15, M-cadherin [K06809]
- CDH16 (118844164): cadherin 16, KSP-cadherin [K06810]
- CDH17 (118833959): cadherin 17, LI cadherin [K06811]
- CDH23 (118828537): cadherin 23 [K06813]
- IKBKB (118843636): inhibitor of nuclear factor kappa-B kinase subunit beta [K07209; EC 2.7.11.10]
- IKBKG (118833128): inhibitor of nuclear factor kappa-B kinase subunit gamma [K07210]
- GJA1 (118857321): gap junction alpha-1 protein [K07372]
- DSG1 (118857383): desmoglein 1 [K07596]
- DSG2 (118847365): desmoglein 2 [K07597]
- DSG3 (118836569): desmoglein 3 [K07598]
- DSG4 (118833708): desmoglein 4 [K07599]
- DSC1 (118831915): desmocollin 1 [K07600]
- 118833634: desmocollin 2 [K07601]
- 118848515: desmocollin 3 [K07602]
- KRT9 (118846949): LOW QUALITY PROTEIN: keratin, type I cytoskeletal 9 [K07604]
- KRT19 (118847460): keratin, type I cytoskeletal 19 [K07604]
- 118851323: keratin, type II cytoskeletal 3-like [K07605]
- VIM (118851700): vimentin [K07606]
- DES (118845280): desmin [K07610]
- 118830561: GTPase HRas-like [K07827]
- 118833361: ras-like protein [K07827]
- NRAS (118856865): GTPase NRas [K07828]
- RRAS (118838049): Ras-related protein R-Ras [K07829]
- RRAS2 (118854464): Ras-related protein R-Ras2 [K07830]
- MRAS (118838101): Ras-related protein M-Ras [K07831]
- RAC2 (118850340): Ras-related C3 botulinum toxin substrate 2 [K07860]
- RAC3 (118846319): Ras-related C3 botulinum toxin substrate 3 [K07861]
- LATS2 (118838042): serine/threonine-protein kinase LATS1/2 [K08791; EC 2.7.11.1]
- LATS1 (118856489): serine/threonine-protein kinase LATS1/2 [K08791; EC 2.7.11.1]
- 118840707: transcriptional enhancer factor [K09448]
- TEAD4 (118850611): transcriptional enhancer factor [K09448]
- TEAD1 (118853128): transcriptional enhancer factor [K09448]
- TEAD3 (118858230): transcriptional enhancer factor [K09448]
- JUP (118847838): junction plakoglobin [K10056]
- MYO1E (118828999): (RefSeq) unconventional myosin-Ie [K10356]
- MYO1G (118830555): (RefSeq) unconventional myosin-Ig isoform X1 [K10356]
- MYO1F (118833904): (RefSeq) unconventional myosin-If isoform X1 [K10356]
- MYO1B (118838271): (RefSeq) unconventional myosin-Ib isoform X1 [K10356]
- MYO1A (118851512): (RefSeq) unconventional myosin-Ia [K10356]
- MYO1H (118851531): (RefSeq) unconventional myosin-Ih [K10356]
- MYO1C (118856335): (RefSeq) unconventional myosin-Ic isoform X1 [K10356]
- MYO1D (118857397): (RefSeq) unconventional myosin-Id isoform X1 [K10356]
- MYO7A (118838179): myosin VIIa [K10359]
- FMN1 (118828945): formin 1 [K10367]
- DSP (118834812): desmoplakin [K10381]
- PKP2 (118850211): plakophilin 2 [K12642]
- ERBIN (118852428): erbb2-interacting protein [K12796]
- PPP1R1B (118847865): (RefSeq) protein phosphatase 1 regulatory subunit 1B [K15494]
- YWHAB (118843043): 14-3-3 protein beta/alpha [K16197]
- YWHAZ (118846933): LOW QUALITY PROTEIN: 14-3-3 protein zeta/delta [K16197]
- 118828305: 14-3-3 protein eta-like [K16198]
- YWHAH (118834771): (RefSeq) 14-3-3 protein eta [K16198]
- YWHAG (118856918): (RefSeq) 14-3-3 protein gamma [K16198]
- 118844319: protocadherin beta-2-like [K16494]
- 118832709: protocadherin-11 X-linked-like [K16498]
- PCDH1 (118841946): (RefSeq) protocadherin-1 [K16498]
- PCDH20 (118848722): (RefSeq) protocadherin-20 [K16498]
- 118849104: protocadherin-9 [K16498]
- PCDH7 (118853328): (RefSeq) protocadherin-7 isoform X1 [K16498]
- PCDH19 (118832864): protocadherin 12/17/18, delta 2 [K16499, K28837]
- PCDH12 (118844218): protocadherin 12/17/18, delta 2 [K16499]
- PCDH17 (118846484): protocadherin 12/17/18, delta 2 [K16499]
- 118847157: protocadherin 12/17/18, delta 2 [K16499]
- PCDH8 (118847660): protocadherin 12/17/18, delta 2 [K16499]
- 118852796: protocadherin 12/17/18, delta 2 [K16499]
- 118854737: protocadherin 12/17/18, delta 2 [K16499]
- PCDH18 (118855325): protocadherin 12/17/18, delta 2 [K16499]
- PCDH15 (118828433): protocadherin-15 [K16500]
- FAT3 (118836805): protocadherin Fat 1/3 [K16506]
- FAT2 (118840884): protocadherin Fat 1/3 [K16506]
- FAT1 (118855335): protocadherin Fat 1/3 [K16506]
- DCHS1 (118838741): protocadherin-16/23 [K16507]
- DCHS2 (118852652): protocadherin-16/23 [K16507]
- FAT4 (118853608): protocadherin Fat 4 [K16669]
- AJUBA (118828865): LIM domain-containing protein [K16682]
- WTIP (118844628): LIM domain-containing protein [K16682]
- LIMD1 (118850411): LIM domain-containing protein [K16682]
- NF2 (118845688): merlin [K16684]
- 118858031: merlin [K16684]
- WWC1 (118845077): protein KIBRA [K16685]
- SAV1 (118830081): scaffold protein salvador [K16686]
- YAP1 (118837842): transcriptional coactivator YAP1 [K16687]
- WWTR1 (118847411): WW domain-containing transcription regulator protein 1 [K16820]
- ACTR2 (118841126): actin-related protein 2 [K17260]
- ROCK2 (118842885): Rho-associated protein kinase 2 [K17388; EC 2.7.11.39]
- 118828153: actin-related protein 3 [K18584]
- 118831888: actin-related protein 3 [K18584]
- ACTR3 (118837379): actin-related protein 3 [K18584]
- ACTR3B (118852206): actin-related protein 3 [K18584]
- SHOC2 (118828393): leucine-rich repeat protein SHOC2 [K19613]
- ANKRD6 (118856802): ankyrin repeat domain-containing protein 6 [K21435]
- USH1C (118854005): harmonin [K21877]
- USH1G (118845395): Usher syndrome type-1G protein [K21878]
- TMC3 (118830043): transmembrane channel-like protein [K21988]
- TMC1 (118832072): transmembrane channel-like protein [K21988]
- TMC7 (118834235): transmembrane channel-like protein [K21988]
- TMC4 (118836056): transmembrane channel-like protein [K21988]
- TMC5 (118841704): transmembrane channel-like protein [K21988]
- TMC8 (118845513): transmembrane channel-like protein [K21988]
- TMC6 (118847551): transmembrane channel-like protein [K21988]
- TMC2 (118850868): transmembrane channel-like protein [K21988]
- CDH26 (118842333): cadherin 26 [K22658]
- LIMA1 (118851650): LIM domain and actin-binding protein 1 [K23026]
- CTNND2 (118838205): catenin delta-2 [K23491]
- CIB2 (118828974): calcium and integrin-binding protein 2 [K23837]
- LHFPL4 (118831722): LHFPL tetraspan subfamily member protein [K23893]
- LHFPL1 (118832908): LHFPL tetraspan subfamily member protein [K23893]
- LHFPL6 (118835768): LHFPL tetraspan subfamily member protein [K23893]
- LHFPL3 (118851090): LHFPL tetraspan subfamily member protein [K23893]
- LHFPL2 (118856639): LHFPL tetraspan subfamily member protein [K23893]
- LHFPL5 (118858027): LHFPL tetraspan subfamily member protein [K23893]
- TMIE (118830622): transmembrane inner ear expressed protein [K23907]
- PKP3 (118854203): plakophilin 3 [K28841]
